# Cell cycle organisation > DNA replication > elongation > single-stranded-DNA binding RPA complex > component RPA1

Organism: Allium sativum
Source: MapMan bin assignment (PLAZA 5.0)

Genes assigned to this bin (20):
- Asa0G03488
- Asa0G04028
- Asa1G04238
- Asa2G00139
- Asa2G01251
- Asa2G04493
- Asa2G04618
- Asa2G04892
- Asa2G07485
- Asa4G00443
- Asa4G06498
- Asa4G06556
- Asa6G04288
- Asa6G05079
- Asa6G06574
- Asa7G02284
- Asa7G02738
- Asa7G02823
- Asa8G00641
- Asa8G06220

Identifier: 13.2.3.5.1
Parent bin: Cell cycle organisation > DNA replication > elongation > single-stranded-DNA binding RPA complex
